Glucosinolate biosynthesis in Microvirga mediterraneensis
Subsystem of 2754695.3 (emmamglass/ProbioticsAndWomensHealth), a genome-scale metabolic model of Microvirga mediterraneensis. It holds 6 reactions and 1 gene.
The model file names no subsystems; reactions are grouped by the subsystem or pathway that their identifiers have in BiGG, VMH, KEGG or MetaCyc, so a group may be only a fragment of its pathway.
Identifiers like moc:BB934_13150 are KEGG genes, often of other species, which seem to stand in for this genome's matching genes.

1. 2-(2'-methylthio)ethylmalate hydroxymutase (rxn13975_c), EC 5.4.4.-
   2-(2'-Methylthio)ethylmalate <=> 3-(2'-Methylthio)ethylmalate  (cytosol)
   Genes: moc:BB934_13150

2. 2-(3'-methylthio)heptylmalate hydroxymutase (rxn14156_c), EC 5.4.4.-
   2-(7'-Methylthio)heptylmalate <=> 3-(7'-Methylthio)heptylmalate  (cytosol)
   Genes: moc:BB934_13150

3. 2-(3'-methylthio)butylmalate hydroxymutase (rxn14059_c), EC 5.4.4.-
   2-(4'-Methylthio)butylmalate <=> 3-(4'-Methylthio)butylmalate  (cytosol)
   Genes: moc:BB934_13150

4. 2-(3'-methylthio)pentylmalate hydroxymutase (rxn14278_c), EC 5.4.4.-
   2-(5'-Methylthio)pentylmalate <=> 3-(5'-Methylthio)pentylmalate  (cytosol)
   Genes: moc:BB934_13150

5. 2-(3'-methylthio)hexylmalate hydroxymutase (rxn13995_c), EC 5.4.4.-
   2-(6'-Methylthio)hexylmalate <=> 3-(6'-Methylthio)hexylmalate  (cytosol)
   Genes: moc:BB934_13150

6. 2-(3'-methylthio)propylmalate hydroxymutase (rxn14248_c), EC 5.4.4.-
   2-(3'-Methylthio)propylmalate <=> 3-(3'-Methylthio)propylmalate  (cytosol)
   Genes: moc:BB934_13150